One subsystem of Path2Models BMID000000141787, a genome-scale metabolic model of Psychrobacter sp. (strain PRwf-1): 6 reactions and 4 genes.
The model assigns no subsystems; reactions are grouped by the KEGG pathway of their KEGG reaction, so a group may be only a fragment of its pathway. Arrows are two-way because the pipeline did not curate directions.

- AMP + a [lipoyl-carrier protein] N6-lipoyl-L-lysine <=> lipoyl-AMP(1-) + apoprotein in the intracellular. R07771 (EC 2.7.7.63), encoded by PsycPRwf_0070. KEGG R07771.
- H(+) + lipoate + ATP <=> diphosphate(3-) + lipoyl-AMP(1-) in the intracellular. ATP:lipoate adenylyltransferase (EC 2.7.7.63), encoded by PsycPRwf_0070 or MetaCyc_GHZF_71_MONOMER. KEGG R07770.
- holo-[acyl-carrier protein] + a [lipoyl-carrier protein] N6-lipoyl-L-lysine <=> Lipoyl-[acp] + apoprotein in the intracellular. lipoyl-[acp]:protein N6-lipoyltransferase (EC 2.3.1.181), encoded by PsycPRwf_1380. KEGG R07769.
- 2 5'-deoxyadenosine + 2 L-methionine zwitterion + Lipoyl-[acp] <=> 2 S-adenosyl-L-methionine + 2 a sulfur acceptor + octanoyl-[acyl-carrier protein] in the intracellular. octanoyl-[acp]:sulfur sulfurtransferase (EC 2.8.1.8), encoded by PsycPRwf_0899. KEGG R07768.
- 2 5'-deoxyadenosine + 2 L-methionine zwitterion + a [lipoyl-carrier protein] N6-lipoyl-L-lysine <=> 2 S-adenosyl-L-methionine + Protein N6-(octanoyl)lysine + 2 a sulfur acceptor in the intracellular. protein N6-(octanoyl)lysine:sulfur sulfurtransferase (EC 2.8.1.8), encoded by PsycPRwf_0899. KEGG R07767.
- apoprotein + octanoyl-[acyl-carrier protein] <=> Protein N6-(octanoyl)lysine + holo-[acyl-carrier protein] in the intracellular. octanoyl-[acp]:protein N6-octanoyltransferase (EC 2.3.1.181), encoded by PsycPRwf_1380. KEGG R07766.

Genes: PsycPRwf_0899, PsycPRwf_1380, PsycPRwf_0070, MetaCyc_GHZF_71_MONOMER

Subsystem: Lipoic acid metabolism